D-myo-inositol (1,4,5)-trisphosphate degradation in Laminaria digitata
Subsystem of phaeogem Laminaria digitata MALE, a genome-scale metabolic model of Laminaria digitata. It holds 3 reactions and 28 genes.

1. inositol-1,3,4,5-tetrakisphosphate 5-phosphatase (3.1.3.56-RXN)
   H2O + D-myo-inositol (1,4,5)-trisphosphate → D-myo-inositol (1,4)-bisphosphate + phosphate  (cytosol)
   Genes: (L_digitata_M_contig2383_2_1) or (L_digitata_M_contig25135_1_1) or (L_digitata_M_contig54843_1_1) or (L_digitata_M_contig24489_1_1) or (L_digitata_M_contig5147_2_1) or (L_digitata_M_contig10525_1_2) or (L_digitata_M_contig2704_5_1)

2. D-myo-Inositol-1,4-bisphosphate 1-phosphohydrolase (3.1.3.57-RXN)
   D-myo-inositol (1,4)-bisphosphate + H2O → phosphate + 1D-myo-inositol 4-monophosphate  (cytosol)
   Genes: (L_digitata_M_contig2876_1_3) or (L_digitata_M_contig66739_1_1) or (L_digitata_M_contig143343_1_1 and L_digitata_M_contig104983_1_1 and L_digitata_M_contig2209_3_1 and L_digitata_M_contig132112_1_1 and L_digitata_M_contig77729_1_1 and L_digitata_M_contig31469_1_1) or (L_digitata_M_contig31469_1_1 and L_digitata_M_contig104983_1_1) or (L_digitata_M_contig137495_1_1 and L_digitata_M_contig66739_1_1)

3. myo-Inositol 4-phosphate phosphahydrolase (RXN-10952)
   1D-myo-inositol 4-monophosphate + H2O → myo-inositol + phosphate  (cytosol)
   Genes: (L_digitata_M_contig5271_1_1) or (L_digitata_M_contig2876_1_3) or (L_digitata_M_contig12155_1_1) or (L_digitata_M_contig149854_1_1) or (L_digitata_M_contig29603_1_1) or (L_digitata_M_contig2209_3_1) or (L_digitata_M_contig135215_2_1) or (L_digitata_M_contig60862_3_1 and L_digitata_M_contig82028_1_1 and L_digitata_M_contig107037_2_1 and L_digitata_M_contig62771_3_1) or (L_digitata_M_contig101425_2_1) or (L_digitata_M_contig13028_1_1) or (L_digitata_M_contig75007_1_1)